MapMan bin: Chromatin organisation > nucleosome remodeling > INO80 chromatin remodeling complex > ATPase component Ino80
Species: Eucalyptus grandis
Database: MapMan bin assignment (PLAZA 5.0)
Identifier: 12.4.3.1
Parent bin: Chromatin organisation > nucleosome remodeling > INO80 chromatin remodeling complex

Genes assigned to this bin (1):
- LOC104444719 (chromatin-remodeling ATPase INO80)
